A KEGG organism pathway
Organism: Candidatus Kinetoplastidibacterium stringomonadis (Prokaryotes > Bacteria > Betaproteobacteria > Kinetoplastidibacterium)
Derived from the reference map by orthology, which does not show that the pathway is active here.

Genes
- CONE_0900: 16S small subunit ribosomal RNA [K01977]
- CONE_0903: 16S small subunit ribosomal RNA [K01977]
- CONE_0906: 16S small subunit ribosomal RNA [K01977]
- CONE_0901: 23S large subunit ribosomal RNA [K01980]
- CONE_0904: 23S large subunit ribosomal RNA [K01980]
- CONE_0907: 23S large subunit ribosomal RNA [K01980]
- CONE_0902: 5S ribosomal RNA [K01985]
- CONE_0905: 5S ribosomal RNA [K01985]
- CONE_0908: 5S ribosomal RNA [K01985]
- CONE_0665: small subunit ribosomal protein S1 [K02945]
- CONE_0549: small subunit ribosomal protein S2 [K02967]
- CONE_0169: small subunit ribosomal protein S3 [K02982]
- CONE_0150: small subunit ribosomal protein S4 [K02986]
- CONE_0157: small subunit ribosomal protein S5 [K02988]
- CONE_0607: small subunit ribosomal protein S6 [K02990]
- CONE_0182: small subunit ribosomal protein S7 [K02992]
- CONE_0161: small subunit ribosomal protein S8 [K02994]
- CONE_0034: small subunit ribosomal protein S9 [K02996]
- CONE_0176: small subunit ribosomal protein S10 [K02946]
- CONE_0151: small subunit ribosomal protein S11 [K02948]
- CONE_0183: small subunit ribosomal protein S12 [K02950]
- CONE_0152: small subunit ribosomal protein S13 [K02952]
- CONE_0162: small subunit ribosomal protein S14 [K02954]
- CONE_0769: small subunit ribosomal protein S15 [K02956]
- CONE_0635: small subunit ribosomal protein S16 [K02959]
- CONE_0166: small subunit ribosomal protein S17 [K02961]
- CONE_0605: small subunit ribosomal protein S18 [K02963]
- CONE_0171: small subunit ribosomal protein S19 [K02965]
- CONE_0505: small subunit ribosomal protein S20 [K02968]
- CONE_0614: small subunit ribosomal protein S21 [K02970]
- CONE_0189: large subunit ribosomal protein L1 [K02863]
- CONE_0172: large subunit ribosomal protein L2 [K02886]
- CONE_0175: large subunit ribosomal protein L3 [K02906]
- CONE_0174: large subunit ribosomal protein L4 [K02926]
- CONE_0163: large subunit ribosomal protein L5 [K02931]
- CONE_0160: large subunit ribosomal protein L6 [K02933]
- CONE_0604: large subunit ribosomal protein L9 [K02939]
- CONE_0188: large subunit ribosomal protein L10 [K02864]
- CONE_0190: large subunit ribosomal protein L11 [K02867]
- CONE_0186: large subunit ribosomal protein L7/L12 [K02935]
- CONE_0035: large subunit ribosomal protein L13 [K02871]
- CONE_0165: large subunit ribosomal protein L14 [K02874]
- CONE_0155: large subunit ribosomal protein L15 [K02876]
- CONE_0168: large subunit ribosomal protein L16 [K02878]
- CONE_0148: large subunit ribosomal protein L17 [K02879]
- CONE_0159: large subunit ribosomal protein L18 [K02881]
- CONE_0658: large subunit ribosomal protein L19 [K02884]
- CONE_0518: large subunit ribosomal protein L20 [K02887]
- CONE_0059: large subunit ribosomal protein L21 [K02888]
- CONE_0170: large subunit ribosomal protein L22 [K02890]
- CONE_0173: large subunit ribosomal protein L23 [K02892]
- CONE_0164: large subunit ribosomal protein L24 [K02895]
- CONE_0313: large subunit ribosomal protein L25 [K02897]
- CONE_0060: large subunit ribosomal protein L27 [K02899]
- CONE_0392: large subunit ribosomal protein L28 [K02902]
- CONE_0167: large subunit ribosomal protein L29 [K02904]
- CONE_0156: large subunit ribosomal protein L30 [K02907]
- CONE_0651: large subunit ribosomal protein L31 [K02909]
- CONE_0712: large subunit ribosomal protein L32 [K02911]
- CONE_0390: large subunit ribosomal protein L33 [K02913]
- CONE_0201: large subunit ribosomal protein L34 [K02914]
- CONE_0517: large subunit ribosomal protein L35 [K02916]

The pathway described above: Ribosome - Candidatus Kinetoplastidibacterium stringomonadis
KEGG pathway kon03010
Class: Genetic Information Processing > Translation
